Pantothenate and CoA biosynthesis - Nocardia asteroides
KEGG pathway nad00770
Organism: Nocardia asteroides (Prokaryotes > Bacteria > Actinomycetota > Nocardia)
Projected from a reference pathway through KEGG orthologs, so not all of it need apply to this organism.
Class: Metabolism > Metabolism of cofactors and vitamins

## Pantothenate biosynthesis, valine/L-aspartate => pantothenate (module M00119, complete in this genome)
Step 1: L-Valine <=> 3-Methyl-2-oxobutanoic acid. L-Valine + 2-Oxoglutarate <=> 3-Methyl-2-oxobutanoic acid + L-Glutamate (R01214, EC 2.6.1.42). Catalysed by branched-chain amino acid aminotransferase: ilvE (NCTC11293_02741).
Step 2: 3-Methyl-2-oxobutanoic acid => 2-Dehydropantoate. 5,10-Methylenetetrahydrofolate + 3-Methyl-2-oxobutanoic acid + H2O <=> Tetrahydrofolate + 2-Dehydropantoate (R01226, EC 2.1.2.11). Catalysed by 3-methyl-2-oxobutanoate hydroxymethyltransferase: panB (NCTC11293_02612).
Step 3: 2-Dehydropantoate <=> (R)-Pantoate. (R)-Pantoate + NADP+ <=> 2-Dehydropantoate + NADPH + H+ (R02472, EC 1.1.1.169). Catalysed by 2-dehydropantoate 2-reductase: panE (NCTC11293_04445).
Step 4: New starting compound: L-Aspartate => beta-Alanine. L-Aspartate <=> beta-Alanine + CO2 (R00489, EC 4.1.1.11). Catalysed by aspartate 1-decarboxylase: panD (NCTC11293_01162).
Step 5: (R)-Pantoate + beta-Alanine => Pantothenate. ATP + (R)-Pantoate + beta-Alanine <=> AMP + Diphosphate + Pantothenate (R02473, EC 6.3.2.1). Catalysed by pantoate--beta-alanine ligase: panC (NCTC11293_01161).

## Coenzyme A biosynthesis, pantothenate => CoA (module M00120, complete in this genome)
Step 1: Pantothenate => D-4'-Phosphopantothenate. ATP + Pantothenate <=> ADP + D-4'-Phosphopantothenate (R03018, EC 2.7.1.33). Catalysed by type I pantothenate kinase: coaA_1 (NCTC11293_06154); type III pantothenate kinase: coaX (NCTC11293_01163).
Step 2: D-4'-Phosphopantothenate => (R)-4'-Phosphopantothenoyl-L-cysteine. CTP + D-4'-Phosphopantothenate + L-Cysteine <=> CMP + Diphosphate + (R)-4'-Phosphopantothenoyl-L-cysteine (R04231, EC 6.3.2.5). Catalysed by phosphopantothenoylcysteine decarboxylase / phosphopantothenate---cysteine ligase: coaBC (NCTC11293_04953).
Step 3: (R)-4'-Phosphopantothenoyl-L-cysteine => Pantetheine 4'-phosphate. (R)-4'-Phosphopantothenoyl-L-cysteine <=> Pantetheine 4'-phosphate + CO2 (R03269, EC 4.1.1.36). Catalysed by phosphopantothenoylcysteine decarboxylase / phosphopantothenate---cysteine ligase: coaBC.
Step 4: Pantetheine 4'-phosphate <=> Dephospho-CoA. ATP + Pantetheine 4'-phosphate <=> Diphosphate + Dephospho-CoA (R03035, EC 2.7.7.3). Catalysed by pantetheine-phosphate adenylyltransferase: coaD (NCTC11293_05406).
Step 5: Dephospho-CoA => CoA. ATP + Dephospho-CoA <=> ADP + CoA (R00130, EC 2.7.1.24). Catalysed by dephospho-CoA kinase: coaE (NCTC11293_02988).

## Further reactions
3-Aminopropanal => beta-Alanine. 3-Aminopropanal + NAD+ + H2O <=> beta-Alanine + NADH + H+ (R00904, EC 1.2.1.3). Catalysed by aldehyde dehydrogenase (NAD+): NCTC11293_00527, NCTC11293_04149, NCTC11293_06310.
Pantetheine 4'-phosphate <=> Dephospho-CoA. Dephospho-CoA + H2O <=> Pantetheine 4'-phosphate + AMP (R03036, EC 3.6.1.9). Catalysed by nucleoside triphosphate diphosphatase: mazG (NCTC11293_06247).
CoA + Apo-[acyl-carrier protein] => Acyl-carrier protein + Adenosine 3',5'-bisphosphate. CoA + Apo-[acyl-carrier protein] <=> Adenosine 3',5'-bisphosphate + Acyl-carrier protein (R01625, EC 2.7.8.7). Catalysed by holo-[acyl-carrier protein] synthase: acpS_1 (NCTC11293_02131), acpS_2 (NCTC11293_02468).
Pyruvate => (S)-2-Acetolactate. (S)-2-Acetolactate + CO2 <=> 2 Pyruvate (R00226, EC 2.2.1.6). Catalysed by acetolactate synthase I/II/III large subunit: xsc (NCTC11293_00563), ilvB1 (NCTC11293_05474); acetolactate synthase I/III small subunit: ilvH (NCTC11293_05473).
(S)-2-Acetolactate => (R)-2,3-Dihydroxy-3-methylbutanoate. (R)-2,3-Dihydroxy-3-methylbutanoate + NADP+ <=> (S)-2-Acetolactate + NADPH + H+ (R04439, EC 1.1.1.86). Catalysed by ketol-acid reductoisomerase: ilvC (NCTC11293_05472).
(R)-2,3-Dihydroxy-3-methylbutanoate => 3-Methyl-2-oxobutanoic acid. (R)-2,3-Dihydroxy-3-methylbutanoate <=> 3-Methyl-2-oxobutanoic acid + H2O (R04441, EC 4.2.1.9). Catalysed by dihydroxy-acid dehydratase: ilvD_1 (NCTC11293_04212), ilvD_2 (NCTC11293_05476).
Pantetheine => Pantetheine 4'-phosphate. ATP + Pantetheine <=> ADP + Pantetheine 4'-phosphate (R02971, EC 2.7.1.33). Catalysed by type I pantothenate kinase: coaA_1; type III pantothenate kinase: coaX.
N-((R)-Pantothenoyl)-L-cysteine => (R)-4'-Phosphopantothenoyl-L-cysteine. ATP + N-((R)-Pantothenoyl)-L-cysteine <=> ADP + (R)-4'-Phosphopantothenoyl-L-cysteine (R04391, EC 2.7.1.33). Catalysed by type I pantothenate kinase: coaA_1; type III pantothenate kinase: coaX.

## Modules complete in this genome
Valine/isoleucine biosynthesis, pyruvate => valine / 2-oxobutanoate => isoleucine (M00019)
Pantothenate biosynthesis, valine/L-aspartate => pantothenate (M00119)
Coenzyme A biosynthesis, pantothenate => CoA (M00120)
